Organism: Tepidibacillus fermentans. Proteins placed by automatic annotation (unreviewed entries).

Sub-pathway: AMP from ADP
Step 1 of 1: adenylate kinase (EC 2.7.4.3). Genes: adk (EDD72_11221, A0A4R3KE77)
  AMP + ATP = 2 ADP [RHEA:12973]

Sub-pathway: AMP from adenine
Step 1 of 1: adenine phosphoribosyltransferase (EC 2.4.2.7). Genes: apt (EDD72_103158, A0A4R3KJG5)
  AMP + diphosphate = 5-phospho-alpha-D-ribose 1-diphosphate + adenine [RHEA:16609]

Pathway: AMP biosynthesis via salvage pathway (purine metabolism) in Tepidibacillus fermentans.
